Organism: Halohasta litchfieldiae tADL, genome GCF_002788215.1 (Euryarchaeota); 11 of 15 orthologous groups of one pathway present.

- NuoB, NADH:ubiquinone oxidoreductase 20 kD subunit (chain B) or related Fe-S oxidoreductase (COG0377; EC 7.1.1.2): HALTADL_RS15140 (WP_100190896.1, 235 aa)
  a ubiquinone + NADH + 5 H(+)(in) = a ubiquinol + NAD(+) + 4 H(+)(out)
- NuoD, NADH:ubiquinone oxidoreductase 49 kD subunit (chain D) (COG0649; EC 7.1.1.2): HALTADL_RS01555 (WP_089672263.1, 551 aa), HALTADL_RS15145 (WP_089670808.1, 557 aa)
  a ubiquinone + NADH + 5 H(+)(in) = a ubiquinol + NAD(+) + 4 H(+)(out)
- NuoK, NADH:ubiquinone oxidoreductase subunit 11 or 4L (chain K) (COG0713; EC 7.1.1.2): HALTADL_RS15170 (WP_089670803.1, 101 aa)
  a ubiquinone + NADH + 5 H(+)(in) = a ubiquinol + NAD(+) + 4 H(+)(out)
- NuoA, NADH:ubiquinone oxidoreductase subunit 3 (chain A) (COG0838; EC 7.1.1.2): HALTADL_RS15135 (WP_089670810.1, 137 aa)
  a ubiquinone + NADH + 5 H(+)(in) = a ubiquinol + NAD(+) + 4 H(+)(out)
- NuoJ, NADH:ubiquinone oxidoreductase subunit 6 (chain J) (COG0839; EC 7.1.1.2): HALTADL_RS15160 (WP_089670805.1, 88 aa)
  a ubiquinone + NADH + 5 H(+)(in) = a ubiquinol + NAD(+) + 4 H(+)(out)
- NuoC, NADH:ubiquinone oxidoreductase 27 kD subunit (chain C) (COG0852; EC 7.1.1.2): HALTADL_RS01555 (WP_089672263.1, 551 aa), HALTADL_RS15145 (WP_089670808.1, 557 aa)
  a ubiquinone + NADH + 5 H(+)(in) = a ubiquinol + NAD(+) + 4 H(+)(out)
- NuoH, NADH:ubiquinone oxidoreductase subunit 1 (chain H) (COG1005; EC 7.1.1.2): HALTADL_RS15150 (WP_218143637.1, 353 aa)
  a ubiquinone + NADH + 5 H(+)(in) = a ubiquinol + NAD(+) + 4 H(+)(out)
- NuoN, NADH:ubiquinone oxidoreductase subunit 2 (chain N) (COG1007; EC 7.1.1.2): HALTADL_RS15185 (WP_089670801.1, 509 aa)
  a ubiquinone + NADH + 5 H(+)(in) = a ubiquinol + NAD(+) + 4 H(+)(out)
- NuoM, NADH:ubiquinone oxidoreductase subunit 4 (chain M) (COG1008; EC 7.1.1.2): HALTADL_RS15180 (WP_089670992.1, 508 aa)
  a ubiquinone + NADH + 5 H(+)(in) = a ubiquinol + NAD(+) + 4 H(+)(out)
- NuoL, Membrane H+-translocase/NADH:ubiquinone oxidoreductase subunit 5 (chain L)/Multisubunit Na+/H+ antiporter, MnhA subunit (COG1009; EC 7.1.1.2): HALTADL_RS13840 (WP_089673219.1, 496 aa), HALTADL_RS15175 (WP_089670802.1, 676 aa)
  a ubiquinone + NADH + 5 H(+)(in) = a ubiquinol + NAD(+) + 4 H(+)(out)
- NuoI, Formate hydrogenlyase subunit 6/NADH:ubiquinone oxidoreductase 23 kD subunit (chain I) (COG1143; EC 7.1.1.2): HALTADL_RS11920 (WP_089673457.1, 106 aa), HALTADL_RS15155 (WP_089670806.1, 153 aa)
  a ubiquinone + NADH + 5 H(+)(in) = a ubiquinol + NAD(+) + 4 H(+)(out)
Not found in this genome: NuoG (COG1034), NuoF (COG1894), NuoE (COG1905), NDUFA12 (COG3761)

Pathway or system: NADH dehydrogenase.
